A KEGG organism pathway
Organism: Zootermopsis nevadensis (dampwood termite) (Eukaryotes > Animals > Insects > other Insecta)
Derived from the reference map by orthology, which does not show that the pathway is active here.

Reactions
* L-Selenocysteine => L-Alanine + Hydrogen selenide. L-Selenocysteine + Reduced acceptor <=> Hydrogen selenide + L-Alanine + Acceptor (R03599, EC 4.4.1.16). Catalysed by selenocysteine lyase: 110827009.
* Hydrogen selenide => Selenophosphoric acid. ATP + Hydrogen selenide + H2O <=> AMP + Selenophosphoric acid + Orthophosphate (R03595, EC 2.7.9.3). Catalysed by selenide, water dikinase: 110827404, 110833011.
* O-Phosphoseryl-tRNA(Sec) + Selenophosphoric acid => L-Selenocysteinyl-tRNA(Sec). O-Phosphoseryl-tRNA(Sec) + Selenophosphoric acid + H2O <=> L-Selenocysteinyl-tRNA(Sec) + 2 Orthophosphate (R08224, EC 2.9.1.2). Catalysed by O-phospho-L-seryl-tRNASec:L-selenocysteinyl-tRNA synthase: SecS (110828214).
* Selenate => Adenylyl selenate. ATP + Selenate <=> Diphosphate + Adenylyl selenate (R04929, EC 2.7.7.4). Catalysed by 3'-phosphoadenosine 5'-phosphosulfate synthase: Papss (110828953).
* Se-Methyl-L-selenocysteine => Methaneselenol. Se-Methyl-L-selenocysteine + H2O <=> Pyruvate + Ammonia + Methaneselenol (R09366, EC 4.4.1.1, 4.4.1.13). Catalysed by kynurenine---oxoglutarate transaminase / cysteine-S-conjugate beta-lyase / glutamine---phenylpyruvate transaminase: Kyat (110837661); cystathionine gamma-lyase: Cth (110832522), 110836660.
* Se-Methyl-L-selenocysteine => Methylselenopyruvate. Se-Methyl-L-selenocysteine + 4-Methylthio-2-oxobutanoic acid <=> Methylselenopyruvate + L-Methionine (R09373, EC 2.6.1.-). Catalysed by kynurenine---oxoglutarate transaminase / cysteine-S-conjugate beta-lyase / glutamine---phenylpyruvate transaminase: Kyat.
* L-Selenocystathionine => Selenohomocysteine. L-Selenocystathionine + H2O <=> Selenohomocysteine + Ammonia + Pyruvate (R04941, EC 4.4.1.13). Catalysed by kynurenine---oxoglutarate transaminase / cysteine-S-conjugate beta-lyase / glutamine---phenylpyruvate transaminase: Kyat.
* L-Selenomethionine => Methaneselenol. L-Selenomethionine + H2O <=> Methaneselenol + Ammonia + 2-Oxobutanoate (R04770, EC 4.4.1.1). Catalysed by cystathionine gamma-lyase: Cth, 110836660.
* L-Selenomethionine => Selenomethionyl-tRNA(Met). ATP + L-Selenomethionine + tRNA(Met) <=> AMP + Diphosphate + Selenomethionyl-tRNA(Met) (R04773, EC 6.1.1.10). Catalysed by methionyl-tRNA synthetase: MetRS (110834155), MetRS-m (110831704).
* Selenite => Hydrogen selenide. Hydrogen selenide + 3 NADP+ + 3 H2O <=> Selenite + 3 NADPH + 5 H+ (R03596, EC 1.8.1.9). Catalysed by thioredoxin reductase (NADPH): 110829366.
* L-Seryl-tRNA(Sec) => O-Phosphoseryl-tRNA(Sec). L-Seryl-tRNA(Sec) + ATP <=> O-Phosphoseryl-tRNA(Sec) + ADP (R08223, EC 2.7.1.164). Catalysed by O-phosphoseryl-tRNA(Sec) kinase: Pstk (110833329).
* Methylselenic acid => Methaneselenol. 2 NADPH + 2 H+ + Methylselenic acid <=> 2 NADP+ + 2 H2O + Methaneselenol (R09372, EC 1.8.1.9). Catalysed by thioredoxin reductase (NADPH): 110829366.

The pathway described above: Selenocompound metabolism - Zootermopsis nevadensis (dampwood termite)
KEGG pathway zne00450
Class: Metabolism > Metabolism of other amino acids
